Organism: Erigeron canadensis
Source: MapMan bin assignment (PLAZA 5.0)

Component (1):
ECA238G0702

Component (1):
ECA234G3509

MapMan bin: Nucleotide metabolism > purines > catabolism > NSH1-NSH2 nucleoside hydrolase heterodimer
Identifier: 6.1.5.3
Parent bin: Nucleotide metabolism > purines > catabolism
Child terms with annotated genes: Nucleotide metabolism > purines > catabolism > NSH1-NSH2 nucleoside hydrolase heterodimer > component NSH1 (1); Nucleotide metabolism > purines > catabolism > NSH1-NSH2 nucleoside hydrolase heterodimer > component NSH2 (1)
